Protein biosynthesis > ribosome biogenesis > large ribosomal subunit (LSU) > LSU proteome > component RPL3
Trochodendron aralioides, MapMan bin assignment (PLAZA 5.0)

Identifier: 17.1.2.1.1
Parent bin: Protein biosynthesis > ribosome biogenesis > large ribosomal subunit (LSU) > LSU proteome

Genes assigned to this bin (5):
TAR376G1159, TAR381G0784, TAR381G0856, TAR381G1228, TAR628G0476
